A KEGG organism pathway
Organism: Xanthomonas hydrangeae (Prokaryotes > Bacteria > other Gammaproteobacteria > Xanthomonas)
The steps and any description are KEGG's general ones. This genome's genes are matched to them by orthology.

## Reaction sequence 1
Step 1: Pyruvate + Thiamin diphosphate => 2-(alpha-Hydroxyethyl)thiamine diphosphate. Pyruvate + Thiamin diphosphate <=> 2-(alpha-Hydroxyethyl)thiamine diphosphate + CO2 (R00014, EC 1.2.4.1). Catalysed by pyruvate dehydrogenase E1 component: aceE (LMG31886_06690).
Step 2: 2-(alpha-Hydroxyethyl)thiamine diphosphate + Enzyme N6-(lipoyl)lysine <=> [Dihydrolipoyllysine-residue acetyltransferase] S-acetyldihydrolipoyllysine + Thiamin diphosphate (R03270, EC 1.2.4.1). Catalysed by pyruvate dehydrogenase E1 component: aceE.
Step 3: [Dihydrolipoyllysine-residue acetyltransferase] S-acetyldihydrolipoyllysine => Acetyl-CoA + Enzyme N6-(dihydrolipoyl)lysine. Acetyl-CoA + Enzyme N6-(dihydrolipoyl)lysine <=> CoA + [Dihydrolipoyllysine-residue acetyltransferase] S-acetyldihydrolipoyllysine (R02569, EC 2.3.1.12). Catalysed by pyruvate dehydrogenase E2 component (dihydrolipoyllysine-residue acetyltransferase): LMG31886_37480.
  Alternative to steps 1-3: Pyruvate => Acetyl-CoA. Pyruvate + CoA + NAD+ <=> Acetyl-CoA + CO2 + NADH + H+ (R00209, EC 1.2.1.104). Catalysed by pyruvate dehydrogenase E1 component: aceE; dihydrolipoyl dehydrogenase: lpd (LMG31886_27950), sthA (LMG31886_37460); pyruvate dehydrogenase E2 component (dihydrolipoyllysine-residue acetyltransferase): LMG31886_37480.
Step 4: Enzyme N6-(dihydrolipoyl)lysine <=> Enzyme N6-(lipoyl)lysine. Enzyme N6-(dihydrolipoyl)lysine + NAD+ <=> Enzyme N6-(lipoyl)lysine + NADH + H+ (R07618, EC 1.8.1.4). Catalysed by dihydrolipoyl dehydrogenase: lpd, sthA.

## Reaction sequence 2
Step 1: Octanoyl-[acp] => [Lipoyl-carrier protein E2]-N6-octanoyl-L-lysine. Octanoyl-[acp] + Lipoyl-carrier protein E2 <=> [Lipoyl-carrier protein E2]-N6-octanoyl-L-lysine + Acyl-carrier protein (R12427, EC 2.3.1.181). Catalysed by lipoyl(octanoyl) transferase: lipB (LMG31886_07840).
Step 2: [Lipoyl-carrier protein E2]-N6-octanoyl-L-lysine => Enzyme N6-(dihydrolipoyl)lysine. [Lipoyl-carrier protein E2]-N6-octanoyl-L-lysine + [Fe-S] cluster scaffold protein carrying a [4Fe-4S]2+ cluster + 2 S-Adenosyl-L-methionine + 2 Reduced [2Fe-2S] ferredoxin + 8 H+ <=> Enzyme N6-(dihydrolipoyl)lysine + [Fe-S] cluster scaffold protein + 2 Hydrogen sulfide + 4 Fe2+ + 2 L-Methionine + 2 5'-Deoxyadenosine + 2 Oxidized [2Fe-2S] ferredoxin (R12423, EC 2.8.1.8). Catalysed by lipoyl synthase: lipA (LMG31886_07850).
Step 3: From the substrate of step 1: Octanoyl-[acp] => [Glycine cleavage system H]-N6-octanoyl-L-lysine. Octanoyl-[acp] + Glycine cleavage system H <=> [Glycine cleavage system H]-N6-octanoyl-L-lysine + Acyl-carrier protein (R12428, EC 2.3.1.181). Catalysed by lipoyl(octanoyl) transferase: lipB.
Step 4: [Glycine cleavage system H]-N6-octanoyl-L-lysine => Dihydrolipoylprotein. [Glycine cleavage system H]-N6-octanoyl-L-lysine + [Fe-S] cluster scaffold protein carrying a [4Fe-4S]2+ cluster + 2 S-Adenosyl-L-methionine + 2 Reduced [2Fe-2S] ferredoxin + 8 H+ <=> Dihydrolipoylprotein + [Fe-S] cluster scaffold protein + 2 Hydrogen sulfide + 4 Fe2+ + 2 L-Methionine + 2 5'-Deoxyadenosine + 2 Oxidized [2Fe-2S] ferredoxin (R12424, EC 2.8.1.8). Catalysed by lipoyl synthase: lipA.

## Reaction sequence 3
Step 1: Glycine + Lipoylprotein <=> [Protein]-S8-aminomethyldihydrolipoyllysine + CO2 (R03425, EC 1.4.4.2). Catalysed by glycine cleavage system P protein (glycine dehydrogenase): gcvP (LMG31886_31230).
Step 2: [Protein]-S8-aminomethyldihydrolipoyllysine + Tetrahydrofolate <=> Dihydrolipoylprotein + 5,10-Methylenetetrahydrofolate + Ammonia (R04125, EC 2.1.2.10). Catalysed by glycine cleavage system T protein (aminomethyltransferase): gcvT (LMG31886_12850).
Step 3: Dihydrolipoylprotein <=> Lipoylprotein. Dihydrolipoylprotein + NAD+ <=> Lipoylprotein + NADH + H+ (R03815, EC 1.8.1.4). Catalysed by dihydrolipoyl dehydrogenase: lpd, sthA.
Step 4: From the substrate of step 2: Glycine + Tetrahydrofolate => Ammonia + 5,10-Methylenetetrahydrofolate. Glycine + Tetrahydrofolate + NAD+ <=> 5,10-Methylenetetrahydrofolate + Ammonia + CO2 + NADH + H+ (R01221, EC 1.4.1.27). Catalysed by glycine cleavage system P protein (glycine dehydrogenase): gcvP; dihydrolipoyl dehydrogenase: lpd, sthA; glycine cleavage system T protein (aminomethyltransferase): gcvT; glycine cleavage system H protein: gcvH (LMG31886_12860).

## Further reactions
  Links Enzyme N6-(dihydrolipoyl)lysine + 2-Methylpropanoyl-CoA and [Dihydrolipoyllysine-residue (2-methylpropanoyl)transferase] S-(2-methylpropanoyl)dihydrolipoyllysine. 2-Methylpropanoyl-CoA + Enzyme N6-(dihydrolipoyl)lysine <=> CoA + [Dihydrolipoyllysine-residue (2-methylpropanoyl)transferase] S-(2-methylpropanoyl)dihydrolipoyllysine (R02662, EC 2.3.1.168). Catalysed by 2-oxoisovalerate dehydrogenase E2 component (dihydrolipoyl transacylase): pdhC (LMG31886_04900).
  Links Enzyme N6-(dihydrolipoyl)lysine + (S)-2-Methylbutanoyl-CoA and [Dihydrolipoyllysine-residue (2-methylpropanoyl)transferase] S-(2-methylbutanoyl)dihydrolipoyllysine. (S)-2-Methylbutanoyl-CoA + Enzyme N6-(dihydrolipoyl)lysine <=> CoA + [Dihydrolipoyllysine-residue (2-methylpropanoyl)transferase] S-(2-methylbutanoyl)dihydrolipoyllysine (R03174, EC 2.3.1.168). Catalysed by 2-oxoisovalerate dehydrogenase E2 component (dihydrolipoyl transacylase): pdhC.
  Links Enzyme N6-(dihydrolipoyl)lysine + 3-Methylbutanoyl-CoA and [Dihydrolipoyllysine-residue (2-methylpropanoyl)transferase] S-(3-methylbutanoyl)dihydrolipoyllysine. 3-Methylbutanoyl-CoA + Enzyme N6-(dihydrolipoyl)lysine <=> CoA + [Dihydrolipoyllysine-residue (2-methylpropanoyl)transferase] S-(3-methylbutanoyl)dihydrolipoyllysine (R04097, EC 2.3.1.168). Catalysed by 2-oxoisovalerate dehydrogenase E2 component (dihydrolipoyl transacylase): pdhC.
  2-Oxoglutarate + Thiamin diphosphate => 3-Carboxy-1-hydroxypropyl-ThPP. 2-Oxoglutarate + Thiamin diphosphate <=> 3-Carboxy-1-hydroxypropyl-ThPP + CO2 (R00621, EC 1.2.4.2). Catalysed by 2-oxoglutarate dehydrogenase E1 component: sucA (LMG31886_27930).
  3-Carboxy-1-hydroxypropyl-ThPP + Enzyme N6-(lipoyl)lysine <=> [Dihydrolipoyllysine-residue succinyltransferase] S-succinyldihydrolipoyllysine + Thiamin diphosphate (R03316, EC 1.2.4.2). Catalysed by 2-oxoglutarate dehydrogenase E1 component: sucA.
  Links Thiamin diphosphate + 3-Methyl-2-oxobutanoic acid and 2-Methyl-1-hydroxypropyl-ThPP. 3-Methyl-2-oxobutanoic acid + Thiamin diphosphate <=> 2-Methyl-1-hydroxypropyl-ThPP + CO2 (R07599, EC 1.2.4.4). Catalysed by 2-oxoisovalerate dehydrogenase E1 component subunit alpha: pdhA (LMG31886_04930); 2-oxoisovalerate dehydrogenase E1 component subunit beta: pdhB (LMG31886_04920).
  Links 2-Methyl-1-hydroxypropyl-ThPP + Enzyme N6-(lipoyl)lysine and Thiamin diphosphate + [Dihydrolipoyllysine-residue (2-methylpropanoyl)transferase] S-(2-methylpropanoyl)dihydrolipoyllysine. 2-Methyl-1-hydroxypropyl-ThPP + Enzyme N6-(lipoyl)lysine <=> [Dihydrolipoyllysine-residue (2-methylpropanoyl)transferase] S-(2-methylpropanoyl)dihydrolipoyllysine + Thiamin diphosphate (R07600, EC 1.2.4.4). Catalysed by 2-oxoisovalerate dehydrogenase E1 component subunit alpha: pdhA; 2-oxoisovalerate dehydrogenase E1 component subunit beta: pdhB.
  Links Thiamin diphosphate + 4-Methyl-2-oxopentanoate and 3-Methyl-1-hydroxybutyl-ThPP. 4-Methyl-2-oxopentanoate + Thiamin diphosphate <=> 3-Methyl-1-hydroxybutyl-ThPP + CO2 (R07601, EC 1.2.4.4). Catalysed by 2-oxoisovalerate dehydrogenase E1 component subunit alpha: pdhA; 2-oxoisovalerate dehydrogenase E1 component subunit beta: pdhB.
  Links 3-Methyl-1-hydroxybutyl-ThPP + Enzyme N6-(lipoyl)lysine and Thiamin diphosphate + [Dihydrolipoyllysine-residue (2-methylpropanoyl)transferase] S-(3-methylbutanoyl)dihydrolipoyllysine. 3-Methyl-1-hydroxybutyl-ThPP + Enzyme N6-(lipoyl)lysine <=> [Dihydrolipoyllysine-residue (2-methylpropanoyl)transferase] S-(3-methylbutanoyl)dihydrolipoyllysine + Thiamin diphosphate (R07602, EC 1.2.4.4). Catalysed by 2-oxoisovalerate dehydrogenase E1 component subunit alpha: pdhA; 2-oxoisovalerate dehydrogenase E1 component subunit beta: pdhB.
  Links Thiamin diphosphate + (S)-3-Methyl-2-oxopentanoic acid and 2-Methyl-1-hydroxybutyl-ThPP. (S)-3-Methyl-2-oxopentanoic acid + Thiamin diphosphate <=> 2-Methyl-1-hydroxybutyl-ThPP + CO2 (R07603, EC 1.2.4.4). Catalysed by 2-oxoisovalerate dehydrogenase E1 component subunit alpha: pdhA; 2-oxoisovalerate dehydrogenase E1 component subunit beta: pdhB.
  Links 2-Methyl-1-hydroxybutyl-ThPP + Enzyme N6-(lipoyl)lysine and Thiamin diphosphate + [Dihydrolipoyllysine-residue (2-methylpropanoyl)transferase] S-(2-methylbutanoyl)dihydrolipoyllysine. 2-Methyl-1-hydroxybutyl-ThPP + Enzyme N6-(lipoyl)lysine <=> [Dihydrolipoyllysine-residue (2-methylpropanoyl)transferase] S-(2-methylbutanoyl)dihydrolipoyllysine + Thiamin diphosphate (R07604, EC 1.2.4.4). Catalysed by 2-oxoisovalerate dehydrogenase E1 component subunit alpha: pdhA; 2-oxoisovalerate dehydrogenase E1 component subunit beta: pdhB.
  [Dihydrolipoyllysine-residue succinyltransferase] S-glutaryldihydrolipoyllysine => Enzyme N6-(dihydrolipoyl)lysine + Glutaryl-CoA. Glutaryl-CoA + Enzyme N6-(dihydrolipoyl)lysine <=> CoA + [Dihydrolipoyllysine-residue succinyltransferase] S-glutaryldihydrolipoyllysine (R02571, EC 2.3.1.61). Catalysed by 2-oxoglutarate dehydrogenase E2 component (dihydrolipoamide succinyltransferase): sucB (LMG31886_27940).
  [Dihydrolipoyllysine-residue succinyltransferase] S-succinyldihydrolipoyllysine => Succinyl-CoA + Enzyme N6-(dihydrolipoyl)lysine. Succinyl-CoA + Enzyme N6-(dihydrolipoyl)lysine <=> CoA + [Dihydrolipoyllysine-residue succinyltransferase] S-succinyldihydrolipoyllysine (R02570, EC 2.3.1.61). Catalysed by 2-oxoglutarate dehydrogenase E2 component (dihydrolipoamide succinyltransferase): sucB.

Name of this pathway: Lipoic acid metabolism - Xanthomonas hydrangeae
KEGG pathway xhd00785
Class: Metabolism > Metabolism of cofactors and vitamins

## Modules complete in this genome
  Glycine cleavage system (M00621)
  Pyruvate oxidation, pyruvate => acetyl-CoA (M00307)
  Lipoic acid biosynthesis, plants and bacteria, octanoyl-ACP => dihydrolipoyl-E2/H (M00881)
